EMBL GEMs Clostridium hungatei DSM 14427: Reactions with no subsystem
Organism: Clostridium hungatei DSM 14427
16 reactions and 21 genes.

1. Alcohol dehydrogenase (butanol) NADP depnedent, EC 1.1.1, 1.1.1.-, 1.1.1.1
   Nicotinamide adenine dinucleotide phosphate + Butanol -> Butanal + H+ + Nicotinamide adenine dinucleotide phosphate - reduced  (cytosol)
   Genes: WP_080063107.1

2. Arsenate reductase (thioredoxin), EC 1.20.4.4
   Arsenate + Reduced thioredoxin -> Arsenite + H2O + Oxidized thioredoxin  (cytosol)
   Genes: WP_080064582.1

3. Cystathionine b synthase
   L-Homocysteine + L-Serine -> H2O + L Cystathionine  (cytosol)

4. Cystathionine g lyase
   H2O + L Cystathionine -> 2-Oxobutanoate + L-Cysteine + Ammonium  (cytosol)
   Genes: WP_080064082.1

5. Cysteine lyase (nadph)
   L-Cysteine + H+ + Nicotinamide adenine dinucleotide phosphate - reduced -> L-Alanine + Hydrogen sulfide + Nicotinamide adenine dinucleotide phosphate  (cytosol)
   Genes: WP_080066601.1

6. Biomass reaction
   0.000215957 10-Formyltetrahydrofolate + 0.497466 L-Alanine + 0.000215957 S-Adenosyl-L-methionine + 0.286451 L-Arginine + 0.233442 L-Asparagine + 0.233442 L-Aspartate + 52.4155 ATP + 0.00504062 Calcium + 0.00504062 Chloride + 0.000557809 Coenzyme A + 9.68419e-05 Co2+ + 0.129292 CTP + 0.000686609 Cu2+ + 0.0886878 L-Cysteine + 0.0253397 DATP + 0.0261638 DCTP + 0.0261638 DGTP + 0.0253397 DTTP + 0.000215957 Flavin adenine dinucleotide oxidized + 0.00650293 Fe2+ + 0.00756142 Fe3+ + 0.254849 L-Glutamine + 0.254849 L-Glutamate + 0.59329 Glycine + 0.208303 GTP + 47.0666 H2O + 0.0917461 L-Histidine + 0.281354 L-Isoleucine + 0.189029 Potassium + 0.436303 L-Leucine + 0.332324 L-Lysine + 0.148832 L-Methionine + 0.00840103 Magnesium + 0.000215957 5,10-Methylenetetrahydrofolate + 0.000669178 Mn2+ + 9.68419e-05 Menaquinol 8 + 0.00177318 Nicotinamide adenine dinucleotide + 0.000432883 Nicotinamide adenine dinucleotide phosphate + 0.179414 L-Phenylalanine + 0.214074 L-Proline + 0.000215957 Pyridoxal 5'-phosphate + 0.000215957 Riboflavin + 0.208977 L-Serine + 0.004201 Sulfate + 0.000215957 5,6,7,8-Tetrahydrofolate + 0.000215957 Thiamine diphosphate + 0.245675 L-Threonine + 0.0550478 L-Tryptophan + 0.133541 L-Tyrosine + 0.0968419 Undecaprenyl-diphospho-N-acetylmuramoyl-(N-acetylglucosamine)-L-ala-D-glu-meso-2,6-diaminopimeloyl-D-ala-D-ala + 0.139553 UTP + 0.409798 L-Valine + 0.000330231 Zinc -> 52.2462 ADP + 52.2462 H+ + 52.242 Phosphate + 0.749462 Diphosphate  (cytosol)

7. SCYSSL
   2 Reduced glutathione + S-Sulfo-L-cysteine <-> L-Cysteine + Oxidized glutathione + H+ + Sulfite  (cytosol)

8. Sulfite reductase (ferredoxin dependent)
   8 H+ + Sulfite + 3 Ferredoxin (reduced form 4:2) -> 3 H2O + Hydrogen sulfide + 3 Ferredoxin (oxidized form 4:2)  (cytosol)

9. Oxygen Independent coproporphyrinogen-III oxidase
   2 S-Adenosyl-L-methionine + Coproporphyrinogen III + 2 Nicotinamide adenine dinucleotide phosphate - reduced + 2 Ferredoxin (oxidized form 4:2) -> 2 CO2 + 2 5'-Deoxyadenosine + 2 H+ + 2 L-Methionine + 2 Nicotinamide adenine dinucleotide phosphate + Protoporphyrinogen IX + 2 Ferredoxin (reduced form 4:2)  (cytosol)
   Genes: WP_080064389.1

10. Ferredoxin : nadp reductase
   H+ + Nicotinamide adenine dinucleotide - reduced + 2 Nicotinamide adenine dinucleotide phosphate + Ferredoxin (reduced form 4:2) -> Nicotinamide adenine dinucleotide + 2 Nicotinamide adenine dinucleotide phosphate - reduced + Ferredoxin (oxidized form 4:2)  (cytosol)
   Genes: WP_080065798.1

11. Pyruvate synthase
   Coenzyme A + Pyruvate + Ferredoxin (oxidized form 4:2) <-> Acetyl-CoA + CO2 + H+ + Ferredoxin (reduced form 4:2)  (cytosol)
   Genes: WP_080064111.1 or (WP_080063191.1 and WP_080063192.1 and WP_080063193.1 and WP_080063194.1)

12. Nitrogenase
   16 ATP + 16 H2O + 4 Ferredoxin (reduced form 4:2) + Nitrogen -> 16 ADP + 6 H+ + H2 + 2 Ammonium + 16 Phosphate + 4 Ferredoxin (oxidized form 4:2)  (cytosol)
   Genes: (WP_080065733.1 and WP_080065736.1 and WP_080065737.1) or (WP_080065733.1 and WP_080065736.1 and WP_080066006.1) or (WP_080065733.1 and WP_080065737.1 and WP_080066007.1) or (WP_080065733.1 and WP_080066006.1 and WP_080066007.1)

13. LL-diaminopimelate aminotransferase, EC 2.6.1.83
   LL-2,6-Diaminoheptanedioate + 2-Oxoglutarate -> L-Glutamate + H+ + H2O + 2,3,4,5-Tetrahydrodipicolinate  (cytosol)
   Genes: WP_080066391.1

14. Glutathione peroxidase
   Oxidized glutathione + 2 H2O <-> 2 Reduced glutathione + Hydrogen peroxide  (extracellular space)
   Genes: WP_080062965.1

15. Acetohydroxy acid isomeroreductase, EC 1.1.1.86
   (S)-2-Acetolactate + H+ + Nicotinamide adenine dinucleotide phosphate - reduced -> (R)-2,3-Dihydroxy-3-methylbutanoate + Nicotinamide adenine dinucleotide phosphate  (cytosol)
   Genes: WP_080066090.1

16. NADH oxidase, EC 1.6.3.3
   H+ + Nicotinamide adenine dinucleotide - reduced + O2 -> Hydrogen peroxide + Nicotinamide adenine dinucleotide  (cytosol)
   Genes: WP_080063984.1 and WP_080063985.1